Phenylalanine metabolism - Manihot esculenta (cassava)
KEGG pathway mesc00360
Organism: Manihot esculenta (cassava) (Eukaryotes > Plants > Eudicots > Spurge family)
The steps and any description are KEGG's general ones. This genome's genes are matched to them by orthology.
Class: Metabolism > Amino acid metabolism

Reactions:
- 5-Carboxy-2-pentenoyl-CoA => (3S)-3-Hydroxyadipyl-CoA. 5-Carboxy-2-pentenoyl-CoA + H2O <=> (3S)-3-Hydroxyadipyl-CoA (R06942, EC 4.2.1.17). Catalysed by enoyl-CoA hydratase: 110624090.
- (3S)-3-Hydroxyadipyl-CoA => 3-Oxoadipyl-CoA. (3S)-3-Hydroxyadipyl-CoA + NAD+ <=> 3-Oxoadipyl-CoA + NADH + H+ (R06941, EC 1.1.1.157). Catalysed by 3-hydroxybutyryl-CoA dehydrogenase: 110610444.
- Phenylpyruvate <=> L-Phenylalanine. L-Phenylalanine + 2-Oxoglutarate <=> Phenylpyruvate + L-Glutamate (R00694, EC 2.6.1.1, 2.6.1.5, 2.6.1.9). Catalysed by aspartate aminotransferase, chloroplastic: 110604109; tyrosine aminotransferase: 110612621, 110629029, 110627904, 110629311, 110611399; histidinol-phosphate aminotransferase: 110608558; aspartate aminotransferase, cytoplasmic: 110611740, 110612445, 110612244; aspartate aminotransferase, mitochondrial: 110621625, 110600771; bifunctional aspartate aminotransferase and glutamate/aspartate-prephenate aminotransferase: 110628459.
- Phenylpyruvate => 2-Hydroxyphenylacetate. Phenylpyruvate + Oxygen <=> 2-Hydroxyphenylacetate + CO2 (R01372, EC 1.13.11.27). Catalysed by 4-hydroxyphenylpyruvate dioxygenase: 110609376.
- Phenylpyruvate <=> 2-Hydroxy-3-phenylpropenoate (R01378, EC 5.3.2.1). Catalysed by phenylpyruvate tautomerase: 110623510, 110620357, 110623511, 110616665, 110620055.
- 2-Phenylacetamide => Phenylacetic acid. 2-Phenylacetamide + H2O <=> Phenylacetic acid + Ammonia (R02540, EC 3.5.1.4). Catalysed by amidase: 110612608, 110607593, 110612932, 110623157, 110626274, 110608083.
- L-Phenylalanine => trans-Cinnamate. L-Phenylalanine <=> trans-Cinnamate + Ammonia (R00697, EC 4.3.1.24). Catalysed by phenylalanine ammonia-lyase: 110613960, 110622267, 110603555, 110619505, 110625014, 110620815.
- L-Phenylalanine => Phenethylamine. L-Phenylalanine <=> Phenethylamine + CO2 (R00699, EC 4.1.1.28). Catalysed by aromatic-L-amino-acid/L-tryptophan decarboxylase: 110628599, 110627254.
- Phenethylamine <=> Phenylacetaldehyde. Phenethylamine + Oxygen + H2O <=> Phenylacetaldehyde + Ammonia + Hydrogen peroxide (R02613, EC 1.4.3.21). Catalysed by primary-amine oxidase: 110599894, 110610728, 110609489, 110628926, 110628686, 110601188, 110602601, 110617532.
